# LOC103840183 targets

Organism: Brassica rapa
Source: PlantRegMap
Method: promoter motif matches that lie in conserved elements or pass the FunTFBS conservation filter

Targets with a functional binding site (FunTFBS) (773):
LOC103865105, LOC103850171, LOC103836203, LOC103857105, LOC103859649, LOC103860939, LOC103872588, LOC103869492, LOC103839762, LOC103832937, LOC103874286, LOC103865870, LOC103850461, LOC103850030, LOC103831979, LOC103868452, LOC103852088, LOC103857116, LOC103859099, LOC103846719, LOC103834588, LOC103855916, LOC103865553, LOC103871814, LOC103832627,
TRNAW-CCA, LOC103873423, LOC103866876, LOC103832579, LOC103833991, LOC103850856, LOC103852063, LOC103842481, LOC103855448, LOC103833353, LOC103855501, LOC103867589, LOC103845297, LOC103875265, LOC103841218, LOC103870185, LOC103860921, LOC103834986, LOC103865722, LOC103867300, LOC103836099, LOC103846717, LOC103868841, LOC103866920, LOC103843706,
LOC103852368, LOC103835503, LOC103835724, LOC103847473, LOC103857969, LOC103834563, LOC103855026, LOC103845275, LOC103865162, LOC103855183, LOC103837672, LOC103845416, LOC103835783, LOC103863255, LOC103854145, LOC103854576, LOC103863788, LOC103834271, LOC103851432, LOC103858967, LOC103828594, LOC103874297, LOC103874685, LOC103829564, LOC103843355,
LOC103828206, LOC103860013, LOC103838910, LOC103853046, LOC103866887, LOC103870162, LOC103864242, LOC103855915, LOC103836707, LOC103828495, LOC103873937, LOC103867038, LOC103835408, LOC103836429, LOC103835483, LOC103843642, LOC103874198, LOC103866898, LOC103845582, LOC103864553, LOC103836491, LOC103867831, LOC103869937, LOC103853790, LOC103868940,
LOC103868122, LOC103831231, LOC103851718, LOC103839514, LOC103830278, LOC103871228, LOC103859635, LOC103831284, LOC103872730, LOC103872587, LOC103850865, LOC103868570, LOC103832056, LOC103839512, LOC103846037, LOC103862120, LOC103837679, LOC103846087, LOC103829205, LOC103833004, LOC103832022, LOC103863361, LOC103860525, LOC103869513, LOC103873465,
LOC103837396, LOC103866933, LOC103842561, LOC103864334, LOC103830660, LOC103846572, LOC103861077, LOC103828122, LOC103835409, LOC103851944, LOC103848640, LOC103845698, LOC103871694, LOC103866149, LOC103851960, LOC103866403, LOC103839200, LOC103842540, LOC103868019, LOC103854539, LOC103858253, LOC103865584, LOC103832611, LOC103846070, LOC103835410,
LOC103832610, LOC103859615, LOC103831594, LOC103836023, LOC103865249, LOC103857253, LOC103841289, LOC103829589, LOC103838649, LOC103841690, LOC103872729, LOC103845424, LOC103857936, LOC103857850, LOC103857686, LOC103833474, LOC103855428, LOC103847464, LOC103871913, LOC103845708, LOC103834400, LOC103857877, LOC103850951, LOC103852053, LOC103865490,
LOC103832329, LOC103838165, LOC103845276, LOC103873919, LOC103870442, LOC103847250, LOC103865004, LOC103872199, LOC103850889, LOC103854030, LOC103842048, LOC103874798, LOC103846326, LOC103851065, LOC103829423, LOC103834743, LOC103840194, LOC103873137, LOC103846149, LOC103870485, LOC103845706, LOC103856609, LOC103866360, LOC103827950, LOC103854241,
LOC103847037, LOC103869726, LOC103851867, LOC103836043, LOC103836471, LOC103839568, LOC103851868, LOC103872601, LOC103850651, LOC103840922, LOC103835729, LOC103829308, LOC103866870, LOC103873468, LOC103836489, LOC103852042, LOC103841928, LOC103837607, LOC103844505, LOC103869852, LOC103856091, LOC103855991, LOC103846800, LOC103833703, LOC103869826,
LOC103828286, LOC103847160, LOC103832016, LOC103831454, LOC103858829, LOC103840823, LOC103831257, LOC103834190, LOC103834109, LOC103840650, LOC103860307, LOC103858583, LOC103840151, LOC103854112, LOC103851657, LOC103856353, LOC103834293, LOC103855498, LOC103833555, LOC103855466, LOC103833437, LOC103859890, LOC103842817, LOC103836470, LOC103868902,
LOC103840411, LOC103850291, LOC103871871, LOC103828276, LOC103869497, LOC103845415, LOC103834532, LOC103850579, LOC103836256, LOC103831088, LOC103833199, LOC103868065, LOC103840150, LOC103837906, LOC103846801, LOC103830979, LOC103853179, LOC103842185, LOC103869441, LOC103847578, LOC103872122, LOC103839760, LOC103844832, LOC103829602, LOC103842104,
LOC103836608, LOC103872252, LOC103837466, LOC103849563, LOC103842128, LOC103868730, LOC103873993, LOC103860469, LOC103870947, LOC103841232, LOC103845050, LOC103844351, LOC103844499, LOC103858913, LOC103842404, LOC103870481, LOC103836607, LOC103866199, LOC103832015, LOC103872324, LOC103837555, LOC103832119, LOC103831793, LOC103856125, LOC103874499,
LOC103847328, LOC103857402, LOC103865688, LOC103867665, LOC103855429, LOC103833701, LOC103866189, LOC103874855, LOC103837819, LOC103863432, LOC103862927, LOC103856402, LOC103856297, LOC103829428, LOC103834913, LOC103872873, LOC103855359, LOC103871649, LOC103839752, LOC103865575, LOC103840679, LOC103866306, LOC103861234, LOC103852293, LOC103854159,
LOC103843171, LOC103850671, LOC103865933, LOC103863005, LOC103832919, LOC103849295, LOC103845857, LOC103859440, LOC103871224, LOC103859987, LOC103873429, LOC103870358, LOC103864484, TRNAY-GUA, LOC103860000, LOC103847462, LOC103842882, LOC103855346, LOC103853276, LOC103838325, LOC103829709, LOC103850985, LOC103862123, LOC103852369, LOC103872167,
LOC103861513, LOC103831710, LOC103845634, LOC103857785, LOC103835908, LOC103852949, LOC103827784, LOC103867989, LOC103857450, LOC103866451, TRNAS-AGA, LOC103832422, LOC103869167, LOC103862364, LOC103845249, LOC103852564, LOC103871767, LOC103835858, LOC103830925, LOC103846325, LOC103851554, LOC103835472, LOC103861224, LOC103834656, LOC103833116,
LOC103847692, LOC103874686, LOC103843435, LOC103840153, LOC103854161, LOC103829616, LOC103845412, LOC103845413, LOC103835872, LOC103849758, LOC103839246, LOC103853163, LOC103829980, LOC103869957, LOC103861343, LOC103868807, LOC103871906, LOC103854882, LOC103834171, LOC103866679, LOC103862917, LOC103857195, LOC103848917, LOC103864921, LOC103868387,
LOC103832158, LOC103872718, LOC103839540, LOC103856714, LOC103848751, LOC103856025, LOC103836348, LOC103858840, LOC103864993, LOC103847073, LOC103853175, LOC103870907, LOC103872452, LOC103853935, LOC103834839, LOC103831579, LOC103831244, LOC103844785, LOC103830440, LOC103851094, LOC103837395, LOC103855699, LOC103837695, LOC103868693, LOC103861346,
LOC103852116, LOC103856483, LOC103856284, LOC103870724, LOC103834269, LOC103870443, LOC103855071, LOC103842862, LOC103857236, LOC103851039, LOC103872419, LOC103846498, LOC103842239, LOC103856134, LOC103850169, LOC103862822, LOC103842317, LOC103860313, LOC103849323, LOC103871821, LOC103861422, LOC103864052, LOC103843962, LOC103862757, LOC103857129,
LOC103837384, LOC103856489, LOC103853257, LOC103869429, LOC103861749, LOC103844199, LOC103843017, LOC103249154, LOC103851847, LOC103857679, LOC103852087, LOC103850582, LOC103872080, LOC103832477, LOC103832143, LOC103853247, LOC103856545, LOC103842877, LOC103875074, LOC103860968, LOC103840410, LOC103862044, LOC103844776, LOC103867110, LOC103853789,
LOC103853344, LOC103862751, LOC103872532, LOC103867039, LOC103851555, LOC103852450, LOC103850206, LOC103864016, LOC103874250, LOC103866995, LOC103828156, LOC103864248, LOC103830686, LOC103828574, LOC103870793, LOC103828669, LOC103855696, LOC103848428, LOC103839269, LOC103837213, LOC103868317, LOC103838671, LOC103871116, LOC103829734, LOC103839521,
LOC103870792, LOC103862122, LOC103846817, LOC103855280, LOC103838246, LOC103866916, LOC103827639, LOC103859080, LOC103874364, LOC103841890, LOC103833856, LOC103868099, LOC103862521, LOC103840996, LOC103860682, LOC103858451, LOC103872449, LOC103830990, LOC103862882, LOC103852410, LOC103844250, LOC103870257, LOC103830124, LOC103847406, LOC103840606,
LOC103856809, LOC103871347, LOC103864670, LOC103844573, LOC103855894, LOC103835781, LOC103832421, LOC103861904, LOC103875054, LOC103836570, LOC103847770, LOC103858803, LOC103835533, LOC103873977, LOC103830341, LOC103833019, LOC103841242, LOC103873874, LOC103842651, LOC103831919, LOC103855888, LOC103833147, LOC103870574, LOC103842657, LOC103830781,
LOC103832805, LOC103863895, LOC103846331, LOC103868732, LOC103870742, LOC103840383, LOC103844046, LOC103844608, LOC103834447, LOC103859882, LOC103833370, LOC103851973, LOC103844522, LOC103831242, LOC103863419, LOC103852376, LOC103857883, LOC103833424, LOC103867016, LOC103834021, LOC103855661, LOC103860535, LOC103855350, LOC103844170, LOC103840779,
LOC103835789, LOC103845633, LOC103850147, LOC103843782, LOC103840299, LOC103855584, LOC103829241, LOC103855762, LOC103849034, LOC103831561, LOC103845911, LOC103827664, LOC103854349, LOC103832209, LOC103858669, LOC103859441, LOC103848747, LOC103864026, LOC103851059, LOC103870845, LOC103860242, LOC103851410, LOC103844997, LOC103842494, LOC103872655,
LOC103852309, LOC103860350, LOC103872751, LOC103832483, LOC103865864, LOC103836575, LOC103855033, LOC103838894, LOC103858634, LOC103865978, LOC103861574, LOC103836200, LOC103831595, LOC103869213, LOC103845423, LOC103870332, LOC103842387, LOC103851594, LOC103859319, LOC103862789, LOC103834868, LOC103836526, LOC103873921, LOC103874363, LOC103868036,
LOC103858039, LOC103831627, LOC103856089, LOC103864179, LOC103838642, LOC103836633, LOC103837107, LOC103858823, LOC103840428, LOC103856918, LOC103860669, LOC103845835, LOC103831978, LOC103859286, LOC103840658, LOC103874012, LOC103862733, LOC103855665, LOC103860271, LOC103874971, LOC103834864, LOC103835281, LOC103865461, LOC103842673, LOC103858693,
LOC103855290, LOC103864985, LOC103830503, LOC103844535, LOC103856347, LOC103835859, LOC103837159, LOC103864039, LOC103841544, TRNAD-GUC, LOC103866910, LOC103847293, LOC103864111, LOC103831946, LOC103831522, LOC103830875, LOC103857525, LOC103855483, LOC103868202, LOC103856403, LOC103858487, LOC103860920, LOC103867434, LOC103845900, LOC103874389,
LOC103872082, LOC103846050, LOC103855059, LOC103865847, LOC103830389, LOC103860284, LOC103870134, LOC103857781, LOC103866432, LOC103847548, LOC103837671, LOC103864311, LOC103828107, LOC103873938, LOC103830968, LOC103864426, LOC103872710, LOC103831203, LOC103827616, LOC103861573, LOC103875224, LOC103830247, LOC103848630, LOC103852425, LOC103867664,
LOC103869948, LOC103852207, TRNAK-CUU, LOC103838562, LOC103858745, LOC103830498, LOC103868066, LOC103832582, LOC103853915, LOC103852195, LOC103833932, LOC103846894, LOC103869964, LOC103875264, LOC103841756, LOC103866250, LOC103858746, LOC103866210, LOC103874994, LOC103862788, LOC103836415, LOC103830307, LOC103834933, LOC103837062, LOC103843363,
LOC103852599, LOC103860589, LOC103863007, LOC103871531, LOC103850208, LOC103842388, LOC103862463, LOC103869980, LOC103870573, LOC103866573, LOC103866136, LOC103853547, LOC103866034, LOC103863897, LOC103860937, LOC103856121, LOC103865723, LOC103831796, LOC103855917, LOC103858257, LOC103841408, LOC103846048, LOC103834410, LOC103838897, LOC103842108,
LOC103846571, LOC103831553, LOC103836718, LOC103841240, LOC103844529, LOC103846816, LOC103840412, LOC103831784, LOC103867010, LOC103837378, LOC103856978, LOC103840314, LOC103862311, LOC103861419, LOC103847074, LOC103852107, LOC103868901, LOC103870106, LOC103865693, LOC103842767, LOC103872681, LOC103836719, LOC103851069

Targets with a motif in a conserved element (889):
LOC103249166, LOC103249170, LOC103827630, LOC103827636, LOC103827642, LOC103827810, LOC103827964, LOC103828008, LOC103828025, LOC103828118, LOC103828178, LOC103828388, LOC103828421, LOC103828429, LOC103828453, LOC103828559, LOC103828679, LOC103828682, LOC103828797, LOC103829124, LOC103829132, LOC103829165, LOC103829197, LOC103829201, LOC103829272,
LOC103829277, LOC103829311, LOC103829321, LOC103829337, LOC103829387, LOC103829454, LOC103829480, LOC103829505, LOC103829516, LOC103829536, LOC103829559, LOC103829662, LOC103829733, LOC103829741, LOC103829781, LOC103829847, LOC103829945, LOC103829982, LOC103830040, LOC103830122, LOC103830165, LOC103830206, LOC103830224, LOC103830321, LOC103830340,
LOC103830433, LOC103830446, LOC103830479, LOC103830492, LOC103830560, LOC103830576, LOC103830657, LOC103830707, LOC103830821, LOC103831141, LOC103831192, LOC103831222, LOC103831241, LOC103831243, LOC103831309, LOC103831324, LOC103831524, LOC103831543, LOC103831578, LOC103831596, LOC103831682, LOC103831683, LOC103831716, LOC103831761, LOC103831799,
LOC103831866, LOC103831872, LOC103831900, LOC103831902, LOC103831934, LOC103831943, LOC103831997, LOC103832111, LOC103832142, LOC103832161, LOC103832166, LOC103832177, LOC103832194, LOC103832227, LOC103832367, LOC103832375, LOC103832382, LOC103832409, LOC103832432, LOC103832480, LOC103832481, LOC103832490, LOC103832501, LOC103832503, LOC103832506,
LOC103832519, LOC103832546, LOC103832547, LOC103832556, LOC103832557, LOC103832560, LOC103832583, LOC103832588, LOC103832639, LOC103832680, LOC103833194, LOC103833319, LOC103833351, LOC103833512, LOC103833516, LOC103833582, LOC103833617, LOC103833659, LOC103833881, LOC103833938, LOC103834049, LOC103834051, LOC103834053, LOC103834188, LOC103834191,
LOC103834192, LOC103834289, LOC103834481, LOC103834483, LOC103834702, LOC103834812, LOC103834869, LOC103834894, LOC103834958, LOC103834960, LOC103835035, LOC103835139, LOC103835140, LOC103835152, LOC103835386, LOC103835672, LOC103835673, LOC103835711, LOC103835760, LOC103835863, LOC103835864, LOC103835896, LOC103835988, LOC103835990, LOC103836010,
LOC103836130, LOC103836140, LOC103836141, LOC103836156, LOC103836164, LOC103836177, LOC103836316, LOC103836414, LOC103836604, LOC103836668, LOC103836739, LOC103836801, LOC103836837, LOC103836866, LOC103836872, LOC103836873, LOC103836924, LOC103836968, LOC103836976, LOC103837002, LOC103837069, LOC103837083, LOC103837216, LOC103837226, LOC103837274,
LOC103837297, LOC103837334, LOC103837455, LOC103837499, LOC103837509, LOC103837511, LOC103837517, LOC103837533, LOC103837634, LOC103837686, LOC103837733, LOC103837742, LOC103837752, LOC103837827, LOC103838060, LOC103838131, LOC103838149, LOC103838443, LOC103838461, LOC103838467, LOC103838577, LOC103838691, LOC103838839, LOC103838863, LOC103838879,
LOC103839015, LOC103839029, LOC103839071, LOC103839084, LOC103839144, LOC103839156, LOC103839193, LOC103839263, LOC103839286, LOC103839348, LOC103839399, LOC103839445, LOC103839513, LOC103839543, LOC103839604, LOC103839644, LOC103839665, LOC103839781, LOC103839794, LOC103839821, LOC103839852, LOC103839936, LOC103840186, LOC103840192, LOC103840210,
LOC103840216, LOC103840367, LOC103840374, LOC103840430, LOC103840467, LOC103840487, LOC103840496, LOC103840624, LOC103840643, LOC103840721, LOC103840758, LOC103840782, LOC103840790, LOC103840814, LOC103840834, LOC103840854, LOC103840934, LOC103841017, LOC103841019, LOC103841065, LOC103841272, LOC103841392, LOC103841417, LOC103841477, LOC103841487,
LOC103841537, LOC103841543, LOC103841592, LOC103841596, LOC103841656, LOC103841694, LOC103841707, LOC103841711, LOC103841762, LOC103841794, LOC103841869, LOC103841998, LOC103842082, LOC103842129, LOC103842130, LOC103842132, LOC103842151, LOC103842184, LOC103842210, LOC103842245, LOC103842259, LOC103842297, LOC103842325, LOC103842380, LOC103842426,
LOC103842430, LOC103842523, LOC103842537, LOC103842669, LOC103842701, LOC103842932, LOC103842946, LOC103842961, LOC103842991, LOC103843036, LOC103843119, LOC103843151, LOC103843262, LOC103843288, LOC103843381, LOC103843433, LOC103843439, LOC103843464, LOC103843468, LOC103843499, LOC103843514, LOC103843530, LOC103843565, LOC103843566, LOC103843604,
LOC103843697, LOC103843710, LOC103843723, LOC103843943, LOC103843980, LOC103844017, LOC103844062, LOC103844089, LOC103844098, LOC103844113, LOC103844176, LOC103844223, LOC103844232, LOC103844234, LOC103844293, LOC103844498, LOC103844560, LOC103844634, LOC103844673, LOC103844751, LOC103844824, LOC103844901, LOC103844928, LOC103844930, LOC103844959,
LOC103845017, LOC103845058, LOC103845093, LOC103845095, LOC103845117, LOC103845227, LOC103845244, LOC103845296, LOC103845309, LOC103845367, LOC103845395, LOC103845404, LOC103845418, LOC103845511, LOC103845558, LOC103845593, LOC103845594, LOC103845602, LOC103845694, LOC103845758, LOC103845903, LOC103845908, LOC103845958, LOC103846147, LOC103846239,
LOC103846255, LOC103846305, LOC103846397, LOC103846433, LOC103846458, LOC103846460, LOC103846463, LOC103846490, LOC103846557, LOC103846561, LOC103846598, LOC103846617, LOC103846627, LOC103846737, LOC103846774, LOC103846793, LOC103846799, LOC103846852, LOC103846943, LOC103846948, LOC103847001, LOC103847102, LOC103847171, LOC103847177, LOC103847219,
LOC103847336, LOC103847382, LOC103847407, LOC103847413, LOC103847414, LOC103847420, LOC103847424, LOC103847454, LOC103847478, LOC103847528, LOC103847648, LOC103847691, LOC103847708, LOC103847714, LOC103847721, LOC103847982, LOC103847985, LOC103848020, LOC103848030, LOC103848172, LOC103848737, LOC103848738, LOC103848836, LOC103848869, LOC103848909,
LOC103849131, LOC103849138, LOC103849146, LOC103849168, LOC103849243, LOC103849253, LOC103849333, LOC103849461, LOC103849638, LOC103849681, LOC103849727, LOC103849881, LOC103849909, LOC103850005, LOC103850036, LOC103850112, LOC103850117, LOC103850138, LOC103850248, LOC103850308, LOC103850332, LOC103850339, LOC103850373, LOC103850463, LOC103850475,
LOC103850532, LOC103850602, LOC103850626, LOC103850776, LOC103850834, LOC103850874, LOC103850960, LOC103850974, LOC103850987, LOC103851005, LOC103851050, LOC103851055, LOC103851098, LOC103851121, LOC103851149, LOC103851188, LOC103851189, LOC103851214, LOC103851232, LOC103851337, LOC103851530, LOC103851535, LOC103851660, LOC103851787, LOC103851886,
LOC103851941, LOC103851943, LOC103851966, LOC103852039, LOC103852041, LOC103852099, LOC103852152, LOC103852546, LOC103852548, LOC103852618, LOC103852669, LOC103852896, LOC103852921, LOC103852945, LOC103852978, LOC103852995, LOC103852999, LOC103853029, LOC103853074, LOC103853138, LOC103853232, LOC103853241, LOC103853283, LOC103853407, LOC103853494,
LOC103853504, LOC103853620, LOC103853778, LOC103853830, LOC103853905, LOC103854067, LOC103854130, LOC103854202, LOC103854220, LOC103854259, LOC103854283, LOC103854391, LOC103854565, LOC103854618, LOC103854619, LOC103854649, LOC103854746, LOC103854859, LOC103854963, LOC103855006, LOC103855123, LOC103855124, LOC103855137, LOC103855151, LOC103855154,
LOC103855169, LOC103855224, LOC103855255, LOC103855421, LOC103855431, LOC103855438, LOC103855455, LOC103855458, LOC103855569, LOC103855586, LOC103855594, LOC103855607, LOC103855704, LOC103855718, LOC103855772, LOC103855785, LOC103855889, LOC103855900, LOC103855911, LOC103855982, LOC103855997, LOC103856059, LOC103856078, LOC103856079, LOC103856296,
LOC103856311, LOC103856320, LOC103856349, LOC103856390, LOC103856471, LOC103856534, LOC103856577, LOC103856593, LOC103856744, LOC103856778, LOC103856897, LOC103856942, LOC103856969, LOC103857045, LOC103857092, LOC103857148, LOC103857363, LOC103857365, LOC103857374, LOC103857399, LOC103857447, LOC103857547, LOC103857587, LOC103857604, LOC103857654,
LOC103857668, LOC103857669, LOC103857670, LOC103857732, LOC103857734, LOC103857741, LOC103857787, LOC103857810, LOC103857957, LOC103857966, LOC103858020, LOC103858021, LOC103858055, LOC103858112, LOC103858198, LOC103858533, LOC103858550, LOC103858561, LOC103858581, LOC103858614, LOC103858621, LOC103858684, LOC103858703, LOC103858760, LOC103858874,
LOC103858904, LOC103858905, LOC103858906, LOC103858917, LOC103858941, LOC103858992, LOC103859095, LOC103859101, LOC103859125, LOC103859175, LOC103859185, LOC103859186, LOC103859214, LOC103859216, LOC103859238, LOC103859252, LOC103859414, LOC103859421, LOC103859430, LOC103859444, LOC103859581, LOC103859586, LOC103859608, LOC103859690, LOC103859846,
LOC103859880, LOC103859883, LOC103859900, LOC103859990, LOC103860019, LOC103860297, LOC103860402, LOC103860435, LOC103860590, LOC103860642, LOC103860678, LOC103860680, LOC103860725, LOC103860726, LOC103860782, LOC103860788, LOC103860836, LOC103860837, LOC103861057, LOC103861081, LOC103861332, LOC103861616, LOC103861631, LOC103861678, LOC103861819,
LOC103862019, LOC103862041, LOC103862267, LOC103862295, LOC103862490, LOC103862517, LOC103862738, LOC103862747, LOC103862815, LOC103862857, LOC103862871, LOC103862979, LOC103863020, LOC103863023, LOC103863107, LOC103863108, LOC103863212, LOC103863228, LOC103863232, LOC103863278, LOC103863279, LOC103863386, LOC103863414, LOC103863415, LOC103863416,
LOC103863418, LOC103863555, LOC103863606, LOC103863645, LOC103863708, LOC103863746, LOC103863776, LOC103863779, LOC103863782, LOC103864050, LOC103864083, LOC103864160, LOC103864267, LOC103864288, LOC103864291, LOC103864292, LOC103864361, LOC103864466, LOC103864666, LOC103864860, LOC103864919, LOC103865264, LOC103865296, LOC103865334, LOC103865336,
LOC103865340, LOC103865349, LOC103865437, LOC103865470, LOC103865472, LOC103865477, LOC103865484, LOC103865519, LOC103865540, LOC103865589, LOC103865618, LOC103865628, LOC103865632, LOC103865709, LOC103865740, LOC103865790, LOC103865812, LOC103866052, LOC103866186, LOC103866230, LOC103866231, LOC103866241, LOC103866271, LOC103866280, LOC103866309,
LOC103866346, LOC103866347, LOC103866366, LOC103866370, LOC103866409, LOC103866429, LOC103866447, LOC103866448, LOC103866450, LOC103866667, LOC103866844, LOC103866862, LOC103866872, LOC103866917, LOC103866975, LOC103867051, LOC103867089, LOC103867092, LOC103867094, LOC103867174, LOC103867196, LOC103867285, LOC103867344, LOC103867379, LOC103867390,
LOC103867517, LOC103867569, LOC103867571, LOC103867599, LOC103867653, LOC103867861, LOC103867903, LOC103867933, LOC103868004, LOC103868016, LOC103868028, LOC103868029, LOC103868043, LOC103868074, LOC103868196, LOC103868205, LOC103868386, LOC103868435, LOC103868586, LOC103868647, LOC103868664, LOC103868679, LOC103868708, LOC103868816, LOC103868913,
LOC103869016, LOC103869018, LOC103869045, LOC103869078, LOC103869134, LOC103869135, LOC103869136, LOC103869205, LOC103869216, LOC103869337, LOC103869342, LOC103869421, LOC103869422, LOC103869440, LOC103869463, LOC103869530, LOC103869552, LOC103869653, LOC103869699, LOC103869727, LOC103869795, LOC103869862, LOC103869892, LOC103869902, LOC103869911,
LOC103869940, LOC103869945, LOC103870004, LOC103870010, LOC103870016, LOC103870037, LOC103870046, LOC103870060, LOC103870077, LOC103870088, LOC103870120, LOC103870142, LOC103870300, LOC103870301, LOC103870321, LOC103870409, LOC103870466, LOC103870475, LOC103870525, LOC103870528, LOC103870623, LOC103870791, LOC103870808, LOC103870932, LOC103870987,
LOC103871042, LOC103871064, LOC103871129, LOC103871131, LOC103871288, LOC103871506, LOC103871507, LOC103871526, LOC103871527, LOC103871584, LOC103871628, LOC103871643, LOC103871644, LOC103871787, LOC103871832, LOC103871841, LOC103871842, LOC103871843, LOC103871895, LOC103871896, LOC103871924, LOC103871949, LOC103871967, LOC103872002, LOC103872005,
LOC103872051, LOC103872077, LOC103872090, LOC103872378, LOC103872462, LOC103872508, LOC103872511, LOC103872597, LOC103872661, LOC103872719, LOC103872767, LOC103872774, LOC103872782, LOC103872819, LOC103872820, LOC103872830, LOC103873021, LOC103873023, LOC103873024, LOC103873062, LOC103873153, LOC103873236, LOC103873237, LOC103873479, LOC103873522,
LOC103873542, LOC103873576, LOC103873624, LOC103873639, LOC103873738, LOC103873743, LOC103873762, LOC103873775, LOC103873777, LOC103873821, LOC103873837, LOC103873838, LOC103873899, LOC103873905, LOC103873957, LOC103873999, LOC103874050, LOC103874158, LOC103874275, LOC103874318, LOC103874351, LOC103874413, LOC103874526, LOC103874688, LOC103875018,
LOC103875098, LOC103875160, LOC103875194, LOC103875233, LOC103875237, LOC103875238, LOC103875259, LOC103875260, LOC103875330, MIR172A, TRNAF-GAA, TRNAG-GCC, TRNAI-AAU, TRNAK-UUU

Product: bZIP transcription factor 68
